MapMan bin: Protein biosynthesis > organelle machinery > plastidial ribosome > large ribosomal subunit proteome > component psRPL24
Species: Oropetium thomaeum
Database: MapMan bin assignment (PLAZA 5.0)
Identifier: 17.7.2.1.22
Parent bin: Protein biosynthesis > organelle machinery > plastidial ribosome > large ribosomal subunit proteome

Genes assigned to this bin (1):
- Ot_Chr2_g15560
